A KEGG organism pathway
Organism: Berryella intestinalis (Prokaryotes > Bacteria > Actinomycetota > Berryella)
Derived from the reference map by orthology, which does not show that the pathway is active here.
Only part of this genome's gene assignments is listed here.

[Reaction sequence 1]
1) Pantothenate => D-4'-Phosphopantothenate. ATP + Pantothenate <=> ADP + D-4'-Phosphopantothenate (R03018, EC 2.7.1.33). Catalysed by type III pantothenate kinase: JI75_02140.
2) D-4'-Phosphopantothenate => (R)-4'-Phosphopantothenoyl-L-cysteine. CTP + D-4'-Phosphopantothenate + L-Cysteine <=> CMP + Diphosphate + (R)-4'-Phosphopantothenoyl-L-cysteine (R04231, EC 6.3.2.5). Catalysed by phosphopantothenoylcysteine decarboxylase / phosphopantothenate---cysteine ligase: JI75_03715.
3) (R)-4'-Phosphopantothenoyl-L-cysteine => Pantetheine 4'-phosphate. (R)-4'-Phosphopantothenoyl-L-cysteine <=> Pantetheine 4'-phosphate + CO2 (R03269, EC 4.1.1.36). Catalysed by phosphopantothenoylcysteine decarboxylase / phosphopantothenate---cysteine ligase: JI75_03715.
4) Pantetheine 4'-phosphate <=> Dephospho-CoA. ATP + Pantetheine 4'-phosphate <=> Diphosphate + Dephospho-CoA (R03035, EC 2.7.7.3). Catalysed by pantetheine-phosphate adenylyltransferase: coaD (JI75_03280).
5) Dephospho-CoA => CoA. ATP + Dephospho-CoA <=> ADP + CoA (R00130, EC 2.7.1.24). Catalysed by dephospho-CoA kinase: JI75_08350.

[Further reactions]
  L-Valine <=> 3-Methyl-2-oxobutanoic acid. L-Valine + 2-Oxoglutarate <=> 3-Methyl-2-oxobutanoic acid + L-Glutamate (R01214, EC 2.6.1.42). Catalysed by branched-chain amino acid aminotransferase: JI75_08615.
  3-Aminopropanal => beta-Alanine. 3-Aminopropanal + NAD+ + H2O <=> beta-Alanine + NADH + H+ (R00904, EC 1.2.1.3). Catalysed by aldehyde dehydrogenase (NAD+): JI75_06690.
  Pyruvate => (S)-2-Acetolactate. (S)-2-Acetolactate + CO2 <=> 2 Pyruvate (R00226, EC 2.2.1.6). Catalysed by acetolactate synthase I/II/III large subunit: JI75_04225; acetolactate synthase I/III small subunit: JI75_04220.
  (S)-2-Acetolactate => (R)-2,3-Dihydroxy-3-methylbutanoate. (R)-2,3-Dihydroxy-3-methylbutanoate + NADP+ <=> (S)-2-Acetolactate + NADPH + H+ (R04439, EC 1.1.1.86). Catalysed by ketol-acid reductoisomerase: JI75_04215.
  (R)-2,3-Dihydroxy-3-methylbutanoate => 3-Methyl-2-oxobutanoic acid. (R)-2,3-Dihydroxy-3-methylbutanoate <=> 3-Methyl-2-oxobutanoic acid + H2O (R04441, EC 4.2.1.9). Catalysed by dihydroxy-acid dehydratase: JI75_04230.
  Pantetheine => Pantetheine 4'-phosphate. ATP + Pantetheine <=> ADP + Pantetheine 4'-phosphate (R02971, EC 2.7.1.33). Catalysed by type III pantothenate kinase: JI75_02140.
  N-((R)-Pantothenoyl)-L-cysteine => (R)-4'-Phosphopantothenoyl-L-cysteine. ATP + N-((R)-Pantothenoyl)-L-cysteine <=> ADP + (R)-4'-Phosphopantothenoyl-L-cysteine (R04391, EC 2.7.1.33). Catalysed by type III pantothenate kinase: JI75_02140.

This pathway is Pantothenate and CoA biosynthesis - Berryella intestinalis.
KEGG pathway cbac00770
Class: Metabolism > Metabolism of cofactors and vitamins

[Modules complete in this genome]
  Valine/isoleucine biosynthesis, pyruvate => valine / 2-oxobutanoate => isoleucine (M00019)
  Coenzyme A biosynthesis, pantothenate => CoA (M00120)
